N-acetylmuramate degradation in Flavobacterium xueshanense

Class: Amino-sugar metabolism. Proteins placed by automatic annotation (unreviewed entries).

Member: N-acetylmuramic acid 6-phosphate etherase (EC 4.2.1.126). Genes: murQ (SAMN04488131_101123, A0A1I1YSW0), murQ (SAMN04488131_11261, A0A1I2H171)
  N-acetyl-D-muramate 6-phosphate + H2O = N-acetyl-D-glucosamine 6-phosphate + (R)-lactate [RHEA:26410]
